Tyrosine metabolism in Anaerostipes sp 3 2 56FAA
Subsystem of AGORA2 Anaerostipes sp 3 2 56FAA, a genome-scale metabolic model of Anaerostipes sp 3 2 56FAA, version 2.01. It holds 4 reactions and 8 genes.

reaction | equation | compartment | EC | gene rule | PMID
2IMZS: 2-iminoacetate synthase | S-Adenosyl-L-methionine + NADPH + L-tyrosine ⇌ 5-Deoxyadenosine + H+ + Iminoglycine + L-methionine + NADP+ + p-Cresol | cytosol | - | 665937.3.743.peg | -
PPND: prephenate dehydrogenase | NAD+ + Prephenate → 3-(4-hydroxyphenyl)pyruvate + CO2 + NADH | cytosol | 1.3.1.12 | 665937.3.829_15.peg | -
TYRTA: Tyrosine Transaminase | 2-Oxoglutarate + L-tyrosine ⇌ 3-(4-hydroxyphenyl)pyruvate + L-glutamate | cytosol | 2.6.1.1, 2.6.1.5, 2.6.1.57, 2.6.1.9 | 665937.3.2093_21.peg or 665937.3.2688_16_21.peg or 665937.3.2688_16_21.peg or 665937.3.2689_20.peg or 665937.3.480_21.peg or 665937.3.638_21.peg | -
PPND2: PrephenateNADP+ oxidoreductase(decarboxylating) | NADP+ + Prephenate → 3-(4-hydroxyphenyl)pyruvate + CO2 + NADPH | cytosol | 1.3.1.13 | 665937.3.peg.829 | -

Genes: 665937.3.743.peg, 665937.3.829_15.peg, 665937.3.peg.829, 665937.3.2093_21.peg, 665937.3.2688_16_21.peg, 665937.3.2689_20.peg, 665937.3.480_21.peg, 665937.3.638_21.peg